Prephenate biosynthesis in Chitinibacter fontanus

Class: Metabolic intermediate biosynthesis. Proteins placed by automatic annotation (unreviewed entries).

Sub-pathway: prephenate from chorismate
Step 1 of 1: chorismate mutase (EC 5.4.99.5); prephenate dehydratase (EC 4.2.1.51). Genes: pheA (HZU75_14905, A0A7D5ZGJ4)
  chorismate = prephenate [RHEA:13897]
  prephenate + H(+) = 3-phenylpyruvate + CO2 + H2O [RHEA:21648]
